Organism: Isoptericola variabilis 225. Proteins placed by automatic annotation (unreviewed entries).

Sub-pathway: UDP-alpha-D-glucuronate from UDP-alpha-D-glucose
Step 1 of 1: UDP-glucose 6-dehydrogenase (EC 1.1.1.22). Genes: Isova_2394 (F6FS10)
  UDP-alpha-D-glucose + 2 NAD(+) + H2O = UDP-alpha-D-glucuronate + 2 NADH + 3 H(+) [RHEA:23596]

Pathway: UDP-alpha-D-glucuronate biosynthesis (nucleotide-sugar biosynthesis) in Isoptericola variabilis 225.
